Acetyl-CoA biosynthesis in Gloeothece citriformis PCC 7424

Class: Metabolic intermediate biosynthesis. Proteins placed by automatic annotation (unreviewed entries).

Sub-pathway: acetyl-CoA from acetate
Step 2 of 2: phosphate acetyltransferase (EC 2.3.1.8). Genes: PCC7424_4809 (B7KD45)
  acetyl-CoA + phosphate = acetyl phosphate + CoA [RHEA:19521]
